MapMan bin: DNA damage response > homologous recombination repair (HR) > Smc5-Smc6 complex > NSE1-NSE3-NSE4 subcomplex > Kleisin-like bridging component NSE4
Species: Phyllostachys edulis
Database: MapMan bin assignment (PLAZA 5.0)
Identifier: 14.3.6.2.1
Parent bin: DNA damage response > homologous recombination repair (HR) > Smc5-Smc6 complex > NSE1-NSE3-NSE4 subcomplex

Genes assigned to this bin (6):
- PH02Gene25651
- PH02Gene42382
- PH02Gene10305
- PH02Gene25652
- PH02Gene21146
- PH02Gene34124
